Proteasomal Pup-dependent pathway in Pseudonocardia cypriaca

Class: Protein degradation. Proteins placed by automatic annotation (unreviewed entries).

Other members. Genes: pafA (FB388_2952, A0A543GHI8), prcB (FB388_2957, A0A543GHK1), pup (FB388_2958, A0A543GHK2), prcA (FB388_2956, A0A543GHL6)
